One subsystem of AGORA2 Bacteroides caccae ERR2221357, a genome-scale metabolic model of Bacteroides caccae ERR2221357, version 2.01: 7 reactions and 1 gene.

1. Cobinamide adenyltransferase, EC 2.5.1.17
   ATP + Cobinamide + H+ <-> Adenosyl cobinamide + triphosphate(5-)  (cytosol)
   Genes: ERR2221357.contigs.RAST.CDS.1278

2. Adenosyl cobinamide kinase, EC 2.7.1.156
   Adenosyl cobinamide + ATP -> Adenosyl cobinamide phosphate + ADP + H+  (cytosol)

3. Adenosyl cobinamide phosphate guanyltransferase, EC 2.7.1.156
   Adenosyl cobinamide phosphate + GTP + H+ -> Adenosine-GDP-cobinamide + Diphosphate  (cytosol)

4. Adenosylcobalamin 5-phosphate synthase, EC 3.1.3.73
   Adenosine-GDP-cobinamide + N1-(alpha-D-ribosyl)-5,6-dimethylbenzimidazole -> Adenosylcobalamin + GMP + H+  (cytosol)

5. Oxygen Independent coproporphyrinogen-III oxidase, EC 1.3.99.22
   2 S-Adenosyl-L-methionine + Coproporphyrinogen III -> 2 CO2 + 2 5-Deoxyadenosine + 2 L-methionine + Protoporphyrinogen IX  (cytosol)

6. cob(I)yrinic acid a,c-diamide adenosyltransferase, EC 2.5.1.17
   ATP + Cob(I)yrinate a,c diamide + H+ -> Adenosyl cobyrinate diamide + triphosphate(5-)  (cytosol)
   Genes: ERR2221357.contigs.RAST.CDS.1278

7. alpha-ribazole 5-phosphate phosphatase, EC 3.1.3.-
   N1-(5-Phospho-alpha-D-ribosyl)-5,6-dimethylbenzimidazole + H2O -> phosphate + N1-(alpha-D-ribosyl)-5,6-dimethylbenzimidazole  (cytosol)

Subsystem: Vitamin B12 metabolism